MapMan bin: Plant reproduction > flowering > floral meristem identity control > AP3-PISTILLATA organ-identity heterodimer
Species: Lotus japonicus
Database: MapMan bin assignment (MapMan store resource 543)
Identifier: 28.1.4.4
Parent bin: Plant reproduction > flowering > floral meristem identity control
Child terms with annotated genes: Plant reproduction > flowering > floral meristem identity control > AP3-PISTILLATA organ-identity heterodimer > component AP3 (3); Plant reproduction > flowering > floral meristem identity control > AP3-PISTILLATA organ-identity heterodimer > component PISTILLATA (2)

Plant reproduction > flowering > floral meristem identity control > AP3-PISTILLATA organ-identity heterodimer > component AP3 (3):
- lotjagi4g1v0124200
- lotjagi2g1v0384800
- lotjagi1g1v0424800

Plant reproduction > flowering > floral meristem identity control > AP3-PISTILLATA organ-identity heterodimer > component PISTILLATA (2):
lotjagi1g1v0156900, lotjagi1g1v0266500
